Organism: Bacillus subtilis 168
Source: BsubCyc 2.6
This pathway was predicted computationally in this organism.

Steps:
1. H+ + H2O + adenosine => ammonium + inosine (EC 3.5.4.4)
   no enzyme is linked to this step in the database
2. inosine + phosphate => α-D-ribose-1-phosphate + hypoxanthine (EC 2.4.2.1)
   no enzyme is linked to this step in the database
3. xanthosine + phosphate => α-D-ribose-1-phosphate + xanthine (EC 2.4.2.1)
   enzyme: purine nucleoside phosphorylase, encoded by pupG (BSU23490), deoD (BSU19630)
4. guanosine + phosphate => α-D-ribose-1-phosphate + guanine (EC 2.4.2.15, 2.4.2.1)
   enzyme: purine nucleoside phosphorylase, encoded by pupG (BSU23490), deoD (BSU19630)
   follows step 2
5. adenosine + phosphate => α-D-ribose-1-phosphate + adenine (EC 2.4.2.1)
   no enzyme is linked to this step in the database
   follows step 2, 3
6. α-D-ribose-1-phosphate => D-ribose 5-phosphate (EC 5.4.2.7)
   enzyme: phosphopentomutase, encoded by drm (BSU23500)
   follows step 4, 2, 3

Genes (3): pupG, deoD, deoB

This is the pathway purine ribonucleosides degradation

Identifier: PWY0-1296
Pathway class: Purine Nucleotide Degradation
Linked pathways: D-ribose 5-phosphate -> pentose phosphate pathway (non-oxidative branch)
Evidence: computational
